4 > 6 > 9
Solanum tuberosum, MapMan bin assignment (Mercator4 v7, UniTato)

Identifier: 4.6.9
Parent bin: Amino acid metabolism > amino acid degradation
Child terms with annotated genes: 4 > 6 > 9 > 1 (2)

4 > 6 > 9 > 1 (2):
Soltu.DM.08G005140, Soltu.DM.08G030020
